# Protein translocation > chloroplast > inner envelope TIC translocation system > AAA-ATPase motor complex > FtsH12-FtsHi subcomplex > component FtsH12

Organism: Davidia involucrata
Source: MapMan bin assignment (PLAZA 5.0)

Genes assigned to this bin (1):
- Dinv42476

Identifier: 23.1.3.4.1.1
Parent bin: Protein translocation > chloroplast > inner envelope TIC translocation system > AAA-ATPase motor complex > FtsH12-FtsHi subcomplex
